Phosphatidylethanolamine biosynthesis in Flavobacterium arcticum

Class: Phospholipid metabolism. Proteins placed by automatic annotation (unreviewed entries).

Sub-pathway: phosphatidylethanolamine from CDP-diacylglycerol
Step 2 of 2: phosphatidylserine decarboxylase (EC 4.1.1.65). Genes: psd (DVK85_12000, A0A345HEA0)
  a 1,2-diacyl-sn-glycero-3-phospho-L-serine + H(+) = a 1,2-diacyl-sn-glycero-3-phosphoethanolamine + CO2 [RHEA:20828]
